S-adenosylmethioninamine biosynthesis in Tetrapisispora phaffii CBS 4417

Class: Amine and polyamine biosynthesis. Proteins placed by automatic annotation (unreviewed entries).

Other members. Genes: TPHA0G01060 (TPHA_0G01060, G8BVL5)
